Pathway: Valine, leucine and isoleucine degradation - Ursus arctos (brown bear)
KEGG pathway uah00280
Organism: Ursus arctos (brown bear) (Eukaryotes > Animals > Mammals > Carnivora)
Derived from the reference map by orthology, which does not show that the pathway is active here.
Class: Metabolism > Amino acid metabolism

## Leucine degradation, leucine => acetoacetate + acetyl-CoA (module M00036, complete in this genome)
Step 1: L-Leucine <=> 4-Methyl-2-oxopentanoate. L-Leucine + 2-Oxoglutarate <=> 4-Methyl-2-oxopentanoate + L-Glutamate (R01090, EC 2.6.1.42). Catalysed by branched-chain amino acid aminotransferase: BCAT2 (113243329), BCAT1 (113257794).
Step 2: 4-Methyl-2-oxopentanoate + Enzyme N6-(lipoyl)lysine => [Dihydrolipoyllysine-residue (2-methylpropanoyl)transferase] S-(3-methylbutanoyl)dihydrolipoyllysine. 4-Methyl-2-oxopentanoate + Thiamin diphosphate <=> 3-Methyl-1-hydroxybutyl-ThPP + CO2 (R07601, EC 1.2.4.4). Catalysed by 2-oxoisovalerate dehydrogenase E1 component subunit alpha: BCKDHA (113243532); 2-oxoisovalerate dehydrogenase E1 component subunit beta: BCKDHB (113261078). Then: 3-Methyl-1-hydroxybutyl-ThPP + Enzyme N6-(lipoyl)lysine <=> [Dihydrolipoyllysine-residue (2-methylpropanoyl)transferase] S-(3-methylbutanoyl)dihydrolipoyllysine + Thiamin diphosphate (R07602, EC 1.2.4.4). Catalysed by 2-oxoisovalerate dehydrogenase E1 component subunit alpha: BCKDHA; 2-oxoisovalerate dehydrogenase E1 component subunit beta: BCKDHB.
Step 3: [Dihydrolipoyllysine-residue (2-methylpropanoyl)transferase] S-(3-methylbutanoyl)dihydrolipoyllysine => 3-Methylbutanoyl-CoA + Enzyme N6-(dihydrolipoyl)lysine. 3-Methylbutanoyl-CoA + Enzyme N6-(dihydrolipoyl)lysine <=> CoA + [Dihydrolipoyllysine-residue (2-methylpropanoyl)transferase] S-(3-methylbutanoyl)dihydrolipoyllysine (R04097, EC 2.3.1.168). Catalysed by 2-oxoisovalerate dehydrogenase E2 component (dihydrolipoyl transacylase): DBT (113254355).
Step 4: Enzyme N6-(dihydrolipoyl)lysine => Enzyme N6-(lipoyl)lysine. Enzyme N6-(dihydrolipoyl)lysine + NAD+ <=> Enzyme N6-(lipoyl)lysine + NADH + H+ (R07618, EC 1.8.1.4). Catalysed by dihydrolipoyl dehydrogenase: DLD (113258483).
Step 5: From the product of step 3: 3-Methylbutanoyl-CoA => 3-Methylcrotonyl-CoA. 3-Methylbutanoyl-CoA + FAD <=> 3-Methylcrotonyl-CoA + FADH2 (R04095, EC 1.3.8.4, 1.3.8.7). Catalysed by acyl-CoA dehydrogenase: ACADM (113254520); isovaleryl-CoA dehydrogenase: IVD (113242033).
Step 6: 3-Methylcrotonyl-CoA => 3-Methylglutaconyl-CoA. ATP + 3-Methylcrotonyl-CoA + HCO3- <=> ADP + Orthophosphate + 3-Methylglutaconyl-CoA (R04138, EC 6.4.1.4). Catalysed by 3-methylcrotonyl-CoA carboxylase alpha subunit: MCCC1 (113254564); 3-methylcrotonyl-CoA carboxylase beta subunit: MCCC2 (113255242).
Step 7: 3-Methylglutaconyl-CoA <=> (S)-3-Hydroxy-3-methylglutaryl-CoA. (S)-3-Hydroxy-3-methylglutaryl-CoA <=> 3-Methylglutaconyl-CoA + H2O (R02085, EC 4.2.1.18). Catalysed by methylglutaconyl-CoA hydratase: AUH (113270135).
Step 8: (S)-3-Hydroxy-3-methylglutaryl-CoA => Acetoacetate. (S)-3-Hydroxy-3-methylglutaryl-CoA <=> Acetyl-CoA + Acetoacetate (R01360, EC 4.1.3.4). Catalysed by hydroxymethylglutaryl-CoA lyase: HMGCL (113268515), HMGCLL1 (113261167).

## Propanoyl-CoA metabolism, propanoyl-CoA => succinyl-CoA (module M00741, complete in this genome)
Step 1: Propanoyl-CoA => (S)-Methylmalonyl-CoA. ATP + Propanoyl-CoA + HCO3- <=> ADP + Orthophosphate + (S)-Methylmalonyl-CoA (R01859, EC 6.4.1.3). Catalysed by propionyl-CoA carboxylase alpha subunit: PCCA (113251504); propionyl-CoA carboxylase beta subunit: PCCB (113253970).
Step 2: (S)-Methylmalonyl-CoA <=> (R)-Methylmalonyl-CoA. (R)-Methylmalonyl-CoA <=> (S)-Methylmalonyl-CoA (R02765, EC 5.1.99.1). Catalysed by methylmalonyl-CoA/ethylmalonyl-CoA epimerase: MCEE (113263613).
Step 3: (R)-Methylmalonyl-CoA <=> Succinyl-CoA (R00833, EC 5.4.99.2). Catalysed by methylmalonyl-CoA mutase: MMUT (113261210).

## Further reactions
* 3-Methyl-2-oxobutanoic acid + Thiamin diphosphate => 2-Methyl-1-hydroxypropyl-ThPP. 3-Methyl-2-oxobutanoic acid + Thiamin diphosphate <=> 2-Methyl-1-hydroxypropyl-ThPP + CO2 (R07599, EC 1.2.4.4). Catalysed by 2-oxoisovalerate dehydrogenase E1 component subunit alpha: BCKDHA; 2-oxoisovalerate dehydrogenase E1 component subunit beta: BCKDHB.
* 2-Methyl-1-hydroxypropyl-ThPP + Enzyme N6-(lipoyl)lysine <=> [Dihydrolipoyllysine-residue (2-methylpropanoyl)transferase] S-(2-methylpropanoyl)dihydrolipoyllysine + Thiamin diphosphate (R07600, EC 1.2.4.4). Catalysed by 2-oxoisovalerate dehydrogenase E1 component subunit alpha: BCKDHA; 2-oxoisovalerate dehydrogenase E1 component subunit beta: BCKDHB.
* (S)-3-Methyl-2-oxopentanoic acid + Thiamin diphosphate => 2-Methyl-1-hydroxybutyl-ThPP. (S)-3-Methyl-2-oxopentanoic acid + Thiamin diphosphate <=> 2-Methyl-1-hydroxybutyl-ThPP + CO2 (R07603, EC 1.2.4.4). Catalysed by 2-oxoisovalerate dehydrogenase E1 component subunit alpha: BCKDHA; 2-oxoisovalerate dehydrogenase E1 component subunit beta: BCKDHB.
* Enzyme N6-(lipoyl)lysine + 2-Methyl-1-hydroxybutyl-ThPP => [Dihydrolipoyllysine-residue (2-methylpropanoyl)transferase] S-(2-methylbutanoyl)dihydrolipoyllysine + Thiamin diphosphate. 2-Methyl-1-hydroxybutyl-ThPP + Enzyme N6-(lipoyl)lysine <=> [Dihydrolipoyllysine-residue (2-methylpropanoyl)transferase] S-(2-methylbutanoyl)dihydrolipoyllysine + Thiamin diphosphate (R07604, EC 1.2.4.4). Catalysed by 2-oxoisovalerate dehydrogenase E1 component subunit alpha: BCKDHA; 2-oxoisovalerate dehydrogenase E1 component subunit beta: BCKDHB.
* [Dihydrolipoyllysine-residue (2-methylpropanoyl)transferase] S-(2-methylbutanoyl)dihydrolipoyllysine => (S)-2-Methylbutanoyl-CoA + Enzyme N6-(dihydrolipoyl)lysine. (S)-2-Methylbutanoyl-CoA + Enzyme N6-(dihydrolipoyl)lysine <=> CoA + [Dihydrolipoyllysine-residue (2-methylpropanoyl)transferase] S-(2-methylbutanoyl)dihydrolipoyllysine (R03174, EC 2.3.1.168). Catalysed by 2-oxoisovalerate dehydrogenase E2 component (dihydrolipoyl transacylase): DBT.
* (S)-2-Methylbutanoyl-CoA => 2-Methylbut-2-enoyl-CoA. (S)-2-Methylbutanoyl-CoA + Acceptor <=> 2-Methylbut-2-enoyl-CoA + Reduced acceptor (R03172, EC 1.3.8.1, 1.3.8.5, 1.3.8.7). Catalysed by butyryl-CoA dehydrogenase: ACADS (113267053); acyl-CoA dehydrogenase: ACADM; short-chain 2-methylacyl-CoA dehydrogenase: ACADSB (113252021).
* 2-Methylbut-2-enoyl-CoA => (2S,3S)-3-Hydroxy-2-methylbutanoyl-CoA. (2S,3S)-3-Hydroxy-2-methylbutanoyl-CoA <=> 2-Methylbut-2-enoyl-CoA + H2O (R04204, EC 4.2.1.17). Catalysed by enoyl-CoA hydratase: ECHS1 (113252096); enoyl-CoA hydratase / 3-hydroxyacyl-CoA dehydrogenase / 3,2-trans-enoyl-CoA isomerase: EHHADH (113254101); enoyl-CoA hydratase / long-chain 3-hydroxyacyl-CoA dehydrogenase: HADHA (113270772).
* (2S,3S)-3-Hydroxy-2-methylbutanoyl-CoA <=> 2-Methylacetoacetyl-CoA. (2S,3S)-3-Hydroxy-2-methylbutanoyl-CoA + NAD+ <=> 2-Methylacetoacetyl-CoA + NADH + H+ (R04203, EC 1.1.1.178, 1.1.1.35). Catalysed by 3-hydroxyacyl-CoA dehydrogenase: HADH (113255543); enoyl-CoA hydratase / 3-hydroxyacyl-CoA dehydrogenase / 3,2-trans-enoyl-CoA isomerase: EHHADH; 3-hydroxyacyl-CoA dehydrogenase / 3-hydroxy-2-methylbutyryl-CoA dehydrogenase: HSD17B10 (113247518).
* 2-Methylacetoacetyl-CoA => Propanoyl-CoA + Acetyl-CoA. Propanoyl-CoA + Acetyl-CoA <=> CoA + 2-Methylacetoacetyl-CoA (R00927, EC 2.3.1.16). Catalysed by acetyl-CoA acyltransferase 2: ACAA2 (113253408); acetyl-CoA acyltransferase: HADHB (113270781); acetyl-CoA acyltransferase 1: ACAA1 (113253780).
* Acetyl-CoA <=> Acetoacetyl-CoA. 2 Acetyl-CoA <=> CoA + Acetoacetyl-CoA (R00238, EC 2.3.1.16, 2.3.1.9). Catalysed by acetyl-CoA C-acetyltransferase: ACAT1 (113260100), ACAT2 (113259619); acetyl-CoA acyltransferase 2: ACAA2; acetyl-CoA acyltransferase: HADHB; acetyl-CoA acyltransferase 1: ACAA1.
* Acetyl-CoA + Acetoacetyl-CoA => (S)-3-Hydroxy-3-methylglutaryl-CoA. (S)-3-Hydroxy-3-methylglutaryl-CoA + CoA <=> Acetyl-CoA + H2O + Acetoacetyl-CoA (R01978, EC 2.3.3.10). Catalysed by hydroxymethylglutaryl-CoA synthase: HMGCS2 (113244359), HMGCS1 (113260955).
* [Dihydrolipoyllysine-residue (2-methylpropanoyl)transferase] S-(2-methylpropanoyl)dihydrolipoyllysine => 2-Methylpropanoyl-CoA + Enzyme N6-(dihydrolipoyl)lysine. 2-Methylpropanoyl-CoA + Enzyme N6-(dihydrolipoyl)lysine <=> CoA + [Dihydrolipoyllysine-residue (2-methylpropanoyl)transferase] S-(2-methylpropanoyl)dihydrolipoyllysine (R02662, EC 2.3.1.168). Catalysed by 2-oxoisovalerate dehydrogenase E2 component (dihydrolipoyl transacylase): DBT.
* 2-Methylpropanoyl-CoA => 2-Methylprop-2-enoyl-CoA. 2-Methylpropanoyl-CoA + Acceptor <=> 2-Methylprop-2-enoyl-CoA + Reduced acceptor (R02661, EC 1.3.8.1, 1.3.8.5, 1.3.8.7, 1.3.99.-). Catalysed by butyryl-CoA dehydrogenase: ACADS; acyl-CoA dehydrogenase: ACADM; short-chain 2-methylacyl-CoA dehydrogenase: ACADSB; isobutyryl-CoA dehydrogenase: ACAD8 (113259847).
* 2-Methylprop-2-enoyl-CoA => (S)-3-Hydroxyisobutyryl-CoA. 2-Methylprop-2-enoyl-CoA + H2O <=> (S)-3-Hydroxyisobutyryl-CoA (R04224, EC 4.2.1.17). Catalysed by enoyl-CoA hydratase: ECHS1; enoyl-CoA hydratase / 3-hydroxyacyl-CoA dehydrogenase / 3,2-trans-enoyl-CoA isomerase: EHHADH; enoyl-CoA hydratase / long-chain 3-hydroxyacyl-CoA dehydrogenase: HADHA.
* (S)-3-Hydroxyisobutyryl-CoA => (S)-3-Hydroxyisobutyrate. (S)-3-Hydroxyisobutyryl-CoA + H2O <=> CoA + (S)-3-Hydroxyisobutyrate (R05064, EC 3.1.2.4). Catalysed by 3-hydroxyisobutyryl-CoA hydrolase: HIBCH (113250659).
* (S)-3-Hydroxyisobutyrate <=> (S)-Methylmalonate semialdehyde. (S)-3-Hydroxyisobutyrate + NAD+ <=> (S)-Methylmalonate semialdehyde + NADH + H+ (R05066, EC 1.1.1.31). Catalysed by 3-hydroxyisobutyrate dehydrogenase: HIBADH (113262129).
* (S)-Methylmalonate semialdehyde => Methylmalonate. (S)-Methylmalonate semialdehyde + NAD+ + H2O <=> Methylmalonate + NADH + H+ (R03869, EC 1.2.1.3). Catalysed by aldehyde dehydrogenase (NAD+): ALDH3A2 (113271270), ALDH1B1 (113260433), ALDH2 (113266971), ALDH16A1 (113243301); aldehyde dehydrogenase family 9 member A1: ALDH9A1 (113268692); aldehyde dehydrogenase family 7 member A1: ALDH7A1 (113261663).
* Methylmalonate => (R)-Methylmalonyl-CoA. Methylmalonate + CoA + ATP <=> (R)-Methylmalonyl-CoA + AMP + Diphosphate (R03383, EC 6.2.1.-). Catalysed by malonyl-CoA/methylmalonyl-CoA synthetase: ACSF3 (113252139).
* (S)-Methylmalonate semialdehyde => Methylmalonate. Methylmalonate + Hydrogen peroxide <=> (S)-Methylmalonate semialdehyde + Oxygen + H2O (R03871, EC 1.2.3.1). Catalysed by aldehyde oxidase: 113250605, AOX1 (113250606), 113250607.
* 3-Methylcrotonyl-CoA <=> 3-Hydroxyisovaleryl-CoA. 3-Hydroxyisovaleryl-CoA <=> 3-Methylcrotonyl-CoA + H2O (R04137, EC 4.2.1.17). Catalysed by enoyl-CoA hydratase: ECHS1; enoyl-CoA hydratase / 3-hydroxyacyl-CoA dehydrogenase / 3,2-trans-enoyl-CoA isomerase: EHHADH; enoyl-CoA hydratase / long-chain 3-hydroxyacyl-CoA dehydrogenase: HADHA.
* Acetoacetate <=> Acetoacetyl-CoA. Succinyl-CoA + Acetoacetate <=> Succinate + Acetoacetyl-CoA (R00410, EC 2.8.3.5). Catalysed by 3-oxoacid CoA-transferase: OXCT1 (113260937), OXCT2 (125283081).
* Acetoacetate => Acetoacetyl-CoA. ATP + Acetoacetate + CoA <=> AMP + Diphosphate + Acetoacetyl-CoA (R01357, EC 6.2.1.16). Catalysed by acetoacetyl-CoA synthetase: AACS (113266870).
* L-Valine <=> 3-Methyl-2-oxobutanoic acid. L-Valine + 2-Oxoglutarate <=> 3-Methyl-2-oxobutanoic acid + L-Glutamate (R01214, EC 2.6.1.42). Catalysed by branched-chain amino acid aminotransferase: BCAT2, BCAT1.
* (R)-3-Amino-2-methylpropanoate <=> 2-Methyl-3-oxopropanoate. (R)-3-Amino-2-methylpropanoate + Pyruvate <=> 2-Methyl-3-oxopropanoate + L-Alanine (R02050, EC 2.6.1.40). Catalysed by alanine-glyoxylate transaminase / (R)-3-amino-2-methylpropionate-pyruvate transaminase: AGXT2 (113260880).
* 2-Methyl-3-oxopropanoate => Propanoyl-CoA. 2-Methyl-3-oxopropanoate + CoA + NAD+ <=> Propanoyl-CoA + CO2 + NADH + H+ (R00922, EC 1.2.1.27). Catalysed by malonate-semialdehyde dehydrogenase (acetylating) / methylmalonate-semialdehyde dehydrogenase: ALDH6A1 (113270345).
* L-Isoleucine => (S)-3-Methyl-2-oxopentanoic acid. L-Isoleucine + H2O + Oxygen <=> (S)-3-Methyl-2-oxopentanoic acid + Ammonia + Hydrogen peroxide (R02197, EC 1.4.3.2). Catalysed by L-amino-acid oxidase: 113254224, IL4I1 (113243274).
* L-Isoleucine <=> (S)-3-Methyl-2-oxopentanoic acid. L-Isoleucine + 2-Oxoglutarate <=> (S)-3-Methyl-2-oxopentanoic acid + L-Glutamate (R02199, EC 2.6.1.42). Catalysed by branched-chain amino acid aminotransferase: BCAT2, BCAT1.
* L-3-Aminoisobutanoate <=> (S)-Methylmalonate semialdehyde. L-3-Aminoisobutanoate + 2-Oxoglutarate <=> (S)-Methylmalonate semialdehyde + L-Glutamate (R04188, EC 2.6.1.22). Catalysed by 4-aminobutyrate aminotransferase / (S)-3-amino-2-methylpropionate transaminase: ABAT (113270819).

## Compounds on the reference map, across all species
Acetyl-CoA; Thiamin diphosphate; Succinyl-CoA; Propanoyl-CoA; L-Leucine; 3-Methyl-2-oxobutanoic acid; Acetoacetate; L-Valine; 4-Methyl-2-oxopentanoate; Acetoacetyl-CoA; 2-Methyl-3-oxopropanoate; (S)-3-Hydroxy-3-methylglutaryl-CoA; L-Isoleucine; 2-Methylpropanoyl-CoA; (S)-3-Methyl-2-oxopentanoic acid; (S)-Methylmalonyl-CoA; (R)-3-Amino-2-methylpropanoate; (R)-Methylmalonyl-CoA; Methylmalonate; 3-Methylbutanoyl-CoA; 3-Methylcrotonyl-CoA; 3-Methylglutaconyl-CoA; L-3-Aminoisobutanoate; 2-Methylacetoacetyl-CoA; 2-Methylbut-2-enoyl-CoA; 2-Methylprop-2-enoyl-CoA; (2S,3S)-3-Hydroxy-2-methylbutanoyl-CoA; Branched chain fatty acid; 3-Hydroxyisovaleryl-CoA; (S)-3-Hydroxyisobutyryl-CoA; (S)-3-Hydroxyisobutyrate; (S)-Methylmalonate semialdehyde; Enzyme N6-(lipoyl)lysine; Enzyme N6-(dihydrolipoyl)lysine; 3-Methyl-1-hydroxybutyl-ThPP; [Dihydrolipoyllysine-residue (2-methylpropanoyl)transferase] S-(3-methylbutanoyl)dihydrolipoyllysine; 2-Methyl-1-hydroxypropyl-ThPP; [Dihydrolipoyllysine-residue (2-methylpropanoyl)transferase] S-(2-methylpropanoyl)dihydrolipoyllysine; 2-Methyl-1-hydroxybutyl-ThPP; [Dihydrolipoyllysine-residue (2-methylpropanoyl)transferase] S-(2-methylbutanoyl)dihydrolipoyllysine; (S)-2-Methylbutanoyl-CoA; 3-Hydroxyisovalerate

## Modules complete in this genome
* Leucine degradation, leucine => acetoacetate + acetyl-CoA (M00036)
* Propanoyl-CoA metabolism, propanoyl-CoA => succinyl-CoA (M00741)

## Related pathways
* Citrate cycle (TCA cycle); Pyrimidine metabolism; Valine, leucine and isoleucine biosynthesis; Propanoate metabolism; Terpenoid backbone biosynthesis
